Ethanolamine degradation in Stutzerimonas degradans

Class: Amine and polyamine degradation. Proteins placed by automatic annotation (unreviewed entries).

Member: ethanolamine ammonia-lyase (EC 4.3.1.7). Genes: eutC (CXK95_05120, A0A1S8F284), eutB (CXK95_17045, A0A8E2U0Q5), eutC (CXK95_17050, A0A8E2U2Q2), eutB (CXK95_05115, A0A8E2U500)
  ethanolamine = acetaldehyde + NH4(+) [RHEA:15313]
